Organism: Panicum virgatum
Source: PlantRegMap
Method: promoter motif matches that lie in conserved elements or pass the FunTFBS conservation filter

Targets with a functional binding site (FunTFBS) (79):
Pavir.5KG608000, Pavir.8KG232500, Pavir.5NG447600, Pavir.6KG307600, Pavir.6KG087300, Pavir.4NG167400, Pavir.4KG325400, Pavir.1NG496700, Pavir.5KG222500, Pavir.9NG103400, Pavir.5NG250700, Pavir.2NG131000, Pavir.7KG212500, Pavir.2NG165800, Pavir.5NG008900, Pavir.3KG091300, Pavir.2NG213500, Pavir.1NG115000, Pavir.7NG390000, Pavir.9KG191700, Pavir.5KG254600, Pavir.1NG373800, Pavir.5KG149300, Pavir.9NG248200, Pavir.J555700,
Pavir.4KG297400, Pavir.9NG088500, Pavir.2KG238000, Pavir.3NG169500, Pavir.1NG141100, Pavir.2KG524400, Pavir.9NG103300, Pavir.7NG020300, Pavir.2KG569400, Pavir.1NG217400, Pavir.7NG164200, Pavir.9NG041400, Pavir.4NG339200, Pavir.1KG478100, Pavir.8KG255400, Pavir.5NG436900, Pavir.J287600, Pavir.J375700, Pavir.4KG249700, Pavir.8KG128700, Pavir.2NG632600, Pavir.2NG213600, Pavir.7KG144200, Pavir.4KG258100, Pavir.5NG185100,
Pavir.6KG196300, Pavir.4NG062300, Pavir.J690400, Pavir.9KG626900, Pavir.9NG532600, Pavir.5KG066700, Pavir.7NG006300, Pavir.9NG088400, Pavir.6NG153300, Pavir.8NG136500, Pavir.9KG051100, Pavir.3NG005700, Pavir.2NG000200, Pavir.1NG119300, Pavir.2NG111300, Pavir.9NG018700, Pavir.1KG402000, Pavir.7KG381400, Pavir.9KG632600, Pavir.5KG695000, Pavir.9KG562500, Pavir.1NG007800, Pavir.2NG470600, Pavir.1KG504200, Pavir.9NG118200,
Pavir.5NG330800, Pavir.2NG168000, Pavir.4KG401300, Pavir.1KG059100

Targets with a motif in a conserved element (178):
Pavir.1KG087600, Pavir.1KG298800, Pavir.1KG305000, Pavir.1KG433500, Pavir.1KG444600, Pavir.1KG461000, Pavir.1KG513800, Pavir.1KG556900, Pavir.1NG063700, Pavir.1NG079600, Pavir.1NG096300, Pavir.1NG204100, Pavir.1NG211500, Pavir.1NG264600, Pavir.1NG295700, Pavir.1NG313800, Pavir.1NG392600, Pavir.1NG400800, Pavir.1NG437700, Pavir.2KG042900, Pavir.2KG081100, Pavir.2KG106000, Pavir.2KG127500, Pavir.2KG178100, Pavir.2KG251900,
Pavir.2KG292500, Pavir.2KG354400, Pavir.2KG361800, Pavir.2KG374100, Pavir.2KG527400, Pavir.2KG569900, Pavir.2NG027900, Pavir.2NG076900, Pavir.2NG091300, Pavir.2NG159900, Pavir.2NG175600, Pavir.2NG193100, Pavir.2NG204500, Pavir.2NG227900, Pavir.2NG258900, Pavir.2NG399100, Pavir.2NG598300, Pavir.2NG617400, Pavir.2NG617500, Pavir.2NG651900, Pavir.3KG007600, Pavir.3KG042200, Pavir.3KG057000, Pavir.3KG086600, Pavir.3KG164700,
Pavir.3KG249500, Pavir.3KG344300, Pavir.3KG363400, Pavir.3KG368100, Pavir.3KG384000, Pavir.3KG481600, Pavir.3KG522500, Pavir.3NG021100, Pavir.3NG064400, Pavir.3NG070500, Pavir.4KG171800, Pavir.4KG189300, Pavir.4KG272700, Pavir.4KG319600, Pavir.4KG331200, Pavir.4KG393600, Pavir.4KG393700, Pavir.4NG059500, Pavir.4NG164300, Pavir.4NG177900, Pavir.4NG248300, Pavir.5KG037700, Pavir.5KG039200, Pavir.5KG044000, Pavir.5KG054000,
Pavir.5KG071700, Pavir.5KG080900, Pavir.5KG155300, Pavir.5KG185000, Pavir.5KG309600, Pavir.5KG361400, Pavir.5KG386500, Pavir.5KG397100, Pavir.5KG431400, Pavir.5KG464700, Pavir.5KG534400, Pavir.5KG562700, Pavir.5KG563600, Pavir.5NG041400, Pavir.5NG074200, Pavir.5NG085000, Pavir.5NG115400, Pavir.5NG222100, Pavir.5NG335500, Pavir.5NG363000, Pavir.5NG517400, Pavir.5NG519300, Pavir.5NG604500, Pavir.6KG053500, Pavir.6KG112800,
Pavir.6KG113100, Pavir.6KG114100, Pavir.6KG284700, Pavir.6KG325700, Pavir.6KG331800, Pavir.6KG345800, Pavir.6KG345900, Pavir.6KG400700, Pavir.6NG026100, Pavir.6NG028200, Pavir.6NG028300, Pavir.6NG147300, Pavir.6NG161100, Pavir.6NG219500, Pavir.6NG224200, Pavir.6NG256800, Pavir.6NG326200, Pavir.7KG215100, Pavir.7KG267800, Pavir.7KG269600, Pavir.7KG272600, Pavir.7KG316800, Pavir.7KG326700, Pavir.7KG349600, Pavir.7KG371300,
Pavir.7NG101300, Pavir.7NG267500, Pavir.7NG374100, Pavir.7NG398100, Pavir.7NG422600, Pavir.8KG050000, Pavir.8KG085000, Pavir.8NG020700, Pavir.8NG110000, Pavir.8NG127800, Pavir.8NG291800, Pavir.8NG347300, Pavir.9KG008200, Pavir.9KG016800, Pavir.9KG167800, Pavir.9KG211700, Pavir.9KG317500, Pavir.9KG443200, Pavir.9KG476300, Pavir.9KG522300, Pavir.9KG534000, Pavir.9KG642500, Pavir.9KG643300, Pavir.9NG053800, Pavir.9NG194900,
Pavir.9NG201500, Pavir.9NG296300, Pavir.9NG298000, Pavir.9NG329700, Pavir.9NG440000, Pavir.9NG449800, Pavir.9NG482600, Pavir.9NG495200, Pavir.9NG653700, Pavir.9NG672300, Pavir.9NG722500, Pavir.9NG732800, Pavir.9NG755400, Pavir.9NG755500, Pavir.9NG771200, Pavir.9NG828100, Pavir.9NG851200, Pavir.J038800, Pavir.J138800, Pavir.J257600, Pavir.J267800, Pavir.J337700, Pavir.J352000, Pavir.J384300, Pavir.J472900,
Pavir.J493600, Pavir.J563200, Pavir.J572200

Regulon: Pavir.9NG379100 targets
